Tetrahydrofolate biosynthesis in Plasmodium coatneyi

Class: Cofactor biosynthesis. Proteins placed by automatic annotation (unreviewed entries).

Sub-pathway: 4-aminobenzoate from chorismate
Step 1 of 2: aminodeoxychorismate synthase (EC 2.6.1.85). Genes: PCOAH_00016960 (A0A1B1DXC8)
  chorismate + L-glutamine = 4-amino-4-deoxychorismate + L-glutamate [RHEA:11672]

Sub-pathway: 7,8-dihydrofolate from 2-amino-4-hydroxy-6-hydroxymethyl-7,8-dihydropteridine diphosphate and 4-aminobenzoate
Step 1 of 2: dihydropteroate synthase (EC 2.5.1.15); 2-amino-4-hydroxy-6-hydroxymethyldihydropteridine diphosphokinase (EC 2.7.6.3). Genes: PCOAH_00040120 (A0A1B1E4G9)
  (7,8-dihydropterin-6-yl)methyl diphosphate + 4-aminobenzoate = 7,8-dihydropteroate + diphosphate [RHEA:19949]
  6-hydroxymethyl-7,8-dihydropterin + ATP = (7,8-dihydropterin-6-yl)methyl diphosphate + AMP + H(+) [RHEA:11412]

Sub-pathway: 5,6,7,8-tetrahydrofolate from 7,8-dihydrofolate
Step 1 of 1: dihydrofolate reductase (EC 1.5.1.3); thymidylate synthase (EC 2.1.1.45). Genes: dhfr-ts (U3M187), PCOAH_00012090 (A0A1B1DVV9)
  (6S)-5,6,7,8-tetrahydrofolate + NADP(+) = 7,8-dihydrofolate + NADPH + H(+) [RHEA:15009]
  dUMP + (6R)-5,10-methylene-5,6,7,8-tetrahydrofolate = 7,8-dihydrofolate + dTMP [RHEA:12104]
